Lipoprotein biosynthesis (signal peptide cleavage) in Psychrobacter piechaudii

Class: Protein modification. Proteins placed by automatic annotation (unreviewed entries).

Other members. Genes: lspA_1 (A1232T_01587, A0A1R4GVD3), lspA_2 (A1232T_02268, A0A1R4GXY1)
